A KEGG organism pathway
Organism: Neobacillus mesonae (Prokaryotes > Bacteria > Bacilli > Neobacillus)
Derived from the reference map by orthology, which does not show that the pathway is active here.

[Reaction sequence 1]
(1) D-Fructose 6-phosphate => D-Glucosamine 6-phosphate. L-Glutamine + D-Fructose 6-phosphate <=> L-Glutamate + D-Glucosamine 6-phosphate (R00768, EC 2.6.1.16). Catalysed by glutamine---fructose-6-phosphate transaminase (isomerizing): glmS (CHR53_01175).
(2) D-Glucosamine 6-phosphate <=> alpha-D-Glucosamine 1-phosphate. alpha-D-Glucosamine 1-phosphate <=> D-Glucosamine 6-phosphate (R02060, EC 5.4.2.10). Catalysed by phosphoglucosamine mutase: CHR53_01170.
(3) alpha-D-Glucosamine 1-phosphate => N-Acetyl-alpha-D-glucosamine 1-phosphate. Acetyl-CoA + alpha-D-Glucosamine 1-phosphate <=> CoA + N-Acetyl-alpha-D-glucosamine 1-phosphate (R05332, EC 2.3.1.157). Catalysed by bifunctional UDP-N-acetylglucosamine pyrophosphorylase / glucosamine-1-phosphate N-acetyltransferase: glmU (CHR53_00300).
(4) N-Acetyl-alpha-D-glucosamine 1-phosphate => UDP-N-acetyl-alpha-D-glucosamine. UTP + N-Acetyl-alpha-D-glucosamine 1-phosphate <=> Diphosphate + UDP-N-acetyl-alpha-D-glucosamine (R00416, EC 2.7.7.23). Catalysed by bifunctional UDP-N-acetylglucosamine pyrophosphorylase / glucosamine-1-phosphate N-acetyltransferase: glmU.
(5) UDP-N-acetyl-alpha-D-glucosamine => UDP-N-acetyl-3-(1-carboxyvinyl)-D-glucosamine. Phosphoenolpyruvate + UDP-N-acetyl-alpha-D-glucosamine <=> UDP-N-acetyl-3-(1-carboxyvinyl)-D-glucosamine + Orthophosphate (R00660, EC 2.5.1.7). Catalysed by UDP-N-acetylglucosamine 1-carboxyvinyltransferase: murA (CHR53_26750), CHR53_27165.
(6) UDP-N-acetyl-3-(1-carboxyvinyl)-D-glucosamine => UDP-N-acetylmuramate. UDP-N-acetylmuramate + NAD+ <=> UDP-N-acetyl-3-(1-carboxyvinyl)-D-glucosamine + NADH + H+ (R03191, EC 1.3.1.98). Catalysed by UDP-N-acetylmuramate dehydrogenase: CHR53_09245. Alternatively: UDP-N-acetylmuramate + NADP+ <=> UDP-N-acetyl-3-(1-carboxyvinyl)-D-glucosamine + NADPH + H+ (R03192, EC 1.3.1.98). Catalysed by UDP-N-acetylmuramate dehydrogenase: CHR53_09245.

[Reaction sequence 2]
(1) alpha-D-Glucose => alpha-D-Glucose 6-phosphate. ATP + alpha-D-Glucose <=> ADP + alpha-D-Glucose 6-phosphate (R01786, EC 2.7.1.2). Catalysed by glucokinase: CHR53_24040, CHR53_19805, CHR53_26065.
(2) alpha-D-Glucose 6-phosphate <=> D-Glucose 1-phosphate. D-Glucose 1-phosphate <=> alpha-D-Glucose 6-phosphate (R00959, EC 5.4.2.2). Catalysed by phosphoglucomutase: CHR53_07565.
(3) D-Glucose 1-phosphate <=> UDP-glucose. UTP + D-Glucose 1-phosphate <=> Diphosphate + UDP-glucose (R00289, EC 2.7.7.9). Catalysed by UTP--glucose-1-phosphate uridylyltransferase: galU (CHR53_11425), galU (CHR53_23585), galU (CHR53_23865), galU (CHR53_24285).

[Reaction sequence 3]
(1) alpha-D-Galactose => alpha-D-Galactose 1-phosphate. ATP + alpha-D-Galactose <=> ADP + alpha-D-Galactose 1-phosphate (R01092, EC 2.7.1.6). Catalysed by galactokinase: CHR53_03705.
(2) alpha-D-Galactose 1-phosphate <=> UDP-alpha-D-galactose. UDP-glucose + alpha-D-Galactose 1-phosphate <=> D-Glucose 1-phosphate + UDP-alpha-D-galactose (R00955, EC 2.7.7.12). Catalysed by UDPglucose--hexose-1-phosphate uridylyltransferase: galT (CHR53_03710).

[Reaction sequence 4]
(1) UDP-glucose => UDP-glucuronate. UDP-glucose + H2O + 2 NAD+ <=> UDP-glucuronate + 2 NADH + 2 H+ (R00286, EC 1.1.1.22). Catalysed by UDPglucose 6-dehydrogenase: CHR53_03910, CHR53_23655, CHR53_24280.
(2) UDP-glucuronate <=> UDP-D-galacturonate (R01385, EC 5.1.3.6). Catalysed by UDP-glucuronate 4-epimerase: CHR53_11555.

[Reaction sequence 5]
(1) UDP-glucose <=> UDP-alpha-D-galactose (R00291, EC 5.1.3.2). Catalysed by UDP-glucose 4-epimerase: galE (CHR53_23790), galE (CHR53_24005).
(2) UDP-alpha-D-galactose <=> UDP-alpha-D-galactofuranose (R00505, EC 5.4.99.9). Catalysed by UDP-galactopyranose mutase: glf (CHR53_23565).

[Further reactions]
- D-Fructose 6-phosphate <=> D-Mannose 6-phosphate. D-Mannose 6-phosphate <=> D-Fructose 6-phosphate (R00772, EC 5.3.1.8). Catalysed by mannose-6-phosphate isomerase: manA (CHR53_25485).
- D-Glucosamine 6-phosphate => D-Fructose 6-phosphate. D-Glucosamine 6-phosphate + H2O <=> D-Fructose 6-phosphate + Ammonia (R00765, EC 3.5.99.6). Catalysed by glucosamine-6-phosphate deaminase: nagB (CHR53_07440).
- UDP-N-acetyl-alpha-D-glucosamine <=> UDP-N-acetyl-D-mannosamine (R00420, EC 5.1.3.14). Catalysed by UDP-N-acetylglucosamine 2-epimerase (non-hydrolysing): CHR53_23695.
- N-Acetyl-D-mannosamine 6-phosphate <=> N-Acetyl-D-glucosamine 6-phosphate. N-Acetyl-D-glucosamine 6-phosphate <=> N-Acetyl-D-mannosamine 6-phosphate (R02087, EC 5.1.3.9). Catalysed by N-acylglucosamine-6-phosphate 2-epimerase: CHR53_23975.
- N-Acetyl-D-glucosamine 6-phosphate => D-Glucosamine 6-phosphate. N-Acetyl-D-glucosamine 6-phosphate + H2O <=> D-Glucosamine 6-phosphate + Acetate (R02059, EC 3.5.1.25). Catalysed by N-acetylglucosamine-6-phosphate deacetylase: nagA (CHR53_07435), nagA (CHR53_24030).
- N-Acetyl-D-glucosamine => N-Acetyl-D-glucosamine 6-phosphate. Protein N(pi)-phospho-L-histidine + N-Acetyl-D-glucosamine <=> Protein histidine + N-Acetyl-D-glucosamine 6-phosphate (R05199, EC 2.7.1.193). Catalysed by sugar PTS system EIIA component: CHR53_03140; N-acetylglucosamine PTS system EIICBA or EIICB component: CHR53_03145.
- Chitobiose => N-Acetyl-D-glucosamine. Chitobiose + H2O <=> 2 N-Acetyl-D-glucosamine (R00022, EC 3.2.1.52). Catalysed by beta-N-acetylhexosaminidase: CHR53_01940, CHR53_05565, CHR53_14335, CHR53_24080; hexosaminidase: CHR53_25440, CHR53_23370.
- N-Acetylmuramic acid 6-phosphate <=> N-Acetyl-D-glucosamine 6-phosphate. (R)-Lactate + N-Acetyl-D-glucosamine 6-phosphate <=> N-Acetylmuramic acid 6-phosphate + H2O (R08555, EC 4.2.1.126). Catalysed by N-acetylmuramic acid 6-phosphate etherase: murQ (CHR53_23935).
- N-Acetylmuramate => N-Acetylmuramic acid 6-phosphate. N-Acetylmuramate + Protein N(pi)-phospho-L-histidine <=> N-Acetylmuramic acid 6-phosphate + Protein histidine (R08559, EC 2.7.1.192). Catalysed by sugar PTS system EIIA component: CHR53_03140.
- alpha-D-Glucose 6-phosphate <=> beta-D-Fructose 6-phosphate (R02740, EC 5.3.1.9). Catalysed by glucose-6-phosphate isomerase: CHR53_10830, CHR53_22490.
- alpha-D-Glucose 6-phosphate <=> D-Fructose 6-phosphate (R13199, EC 5.3.1.9). Catalysed by glucose-6-phosphate isomerase: CHR53_10830, CHR53_22490.
- D-Glucose 1-phosphate <=> ADP-glucose. ATP + D-Glucose 1-phosphate <=> Diphosphate + ADP-glucose (R00948, EC 2.7.7.27). Catalysed by glucose-1-phosphate adenylyltransferase: CHR53_21820, glgC (CHR53_21825).
- UDP-L-arabinose <=> UDP-L-arabinofuranose (R09009, EC 5.4.99.9). Catalysed by UDP-galactopyranose mutase: glf.
- D-Fructose => D-Fructose 6-phosphate. ATP + D-Fructose <=> ADP + D-Fructose 6-phosphate (R00760, EC 2.7.1.4). Catalysed by fructokinase: CHR53_05545, CHR53_13640, CHR53_25385.
- D-Glucose => alpha-D-Glucose 6-phosphate. Protein N(pi)-phospho-L-histidine + D-Glucose <=> Protein histidine + alpha-D-Glucose 6-phosphate (R02738, EC 2.7.1.199). Catalysed by sugar PTS system EIIA component: CHR53_03140; maltose/glucose PTS system EIICB component: CHR53_23980; glucose PTS system EIICBA or EIICB component: CHR53_02345.

[Other genes on the map]
- CHR53_26450: UDP-N-acetyl-D-galactosamine dehydrogenase [K02474; EC 1.1.1.136, 1.1.1.-]
- CHR53_26475: UDP-glucose 4-epimerase [K15894; EC 4.2.1.115]

This pathway is Amino sugar and nucleotide sugar metabolism - Neobacillus mesonae.
KEGG pathway nmk00520
Class: Metabolism > Glycan biosynthesis and metabolism

[Modules complete in this genome]
- UDP-Glc biosynthesis, Glc => UDP-Glc (M00549)
- UDP-Gal biosynthesis, Gal => UDP-Gal (M00554)
- UDP-GlcNAc biosynthesis, prokaryotes, Fru-6P => UDP-GlcNAc (M00909)
- UDP-MurNAc biosynthesis, Fru-6P => UDP-MurNAc (M00995)
- UDP-GlcA/GalA biosynthesis, UDP-Glc => UDP-GlcA => UDP-GalA (M00999)
- UDP-Galf biosynthesis, UDP-Glc => UDP-Galf (M01004)
